Organism: Veillonella montpellierensis DNF00314. Proteins placed by automatic annotation (unreviewed entries).

Sub-pathway: 7,8-diaminononanoate from 8-amino-7-oxononanoate (SAM route)
Step 1 of 1: adenosylmethionine--8-amino-7-oxononanoate transaminase (EC 2.6.1.62). Genes: bioA (HMPREF0872_04135, A0A096BXX2)
  (8S)-8-amino-7-oxononanoate + S-adenosyl-L-methionine = S-adenosyl-4-methylsulfanyl-2-oxobutanoate + (7R,8S)-7,8-diammoniononanoate [RHEA:16861]

Sub-pathway: biotin from 7,8-diaminononanoate
Step 1 of 2: dethiobiotin synthase (EC 6.3.3.3). Genes: bioD (HMPREF0872_04140, A0A096AKF4)
  (7R,8S)-7,8-diammoniononanoate + CO2 + ATP = (4R,5S)-dethiobiotin + ADP + phosphate + 3 H(+) [RHEA:15805]
  (7R,8S)-8-amino-7-(carboxyamino)nonanoate + ATP = (4R,5S)-dethiobiotin + ADP + phosphate + H(+) [RHEA:63684]

Not placed at a step:
Member: 8-amino-7-oxononanoate synthase (EC 2.3.1.47). Genes: HMPREF0872_02895 (A0A096ALZ7)
  6-carboxyhexanoyl-[ACP] + L-alanine + H(+) = (8S)-8-amino-7-oxononanoate + holo-[ACP] + CO2 [RHEA:42288]

Pathway: biotin biosynthesis (cofactor biosynthesis) in Veillonella montpellierensis DNF00314.
